Organism: Pisum sativum
Source: MapMan bin assignment (PLAZA 5.0)

Genes assigned to this bin (3):
- Psat5g261000
- Psat6g168520
- Psat7g204720

MapMan bin: Protein modification > phosphorylation > protein serine/threonine phosphatase superfamily > PPP Fe-Zn-dependent phosphatase families > PPKL-class phosphatase (BSU/BSL)
Identifier: 18.4.25.1.7
Parent bin: Protein modification > phosphorylation > protein serine/threonine phosphatase superfamily > PPP Fe-Zn-dependent phosphatase families
